Organism: Gossypium hirsutum
Source: MapMan bin assignment (PLAZA 5.0)

Genes assigned to this bin (2):
- Gohir.A03G000027
- Gohir.D03G176700

MapMan bin: Vesicle trafficking > endocytic trafficking > ESCRT-mediated sorting > ESCRT-II complex > component VPS25
Identifier: 22.4.1.2.2
Parent bin: Vesicle trafficking > endocytic trafficking > ESCRT-mediated sorting > ESCRT-II complex
